Organism: Megamonas hypermegale NCTC10570, genome GCF_900187035.1 (Negativicutes); 4 of 10 orthologous groups of one pathway present.

- PorA, Pyruvate:ferredoxin oxidoreductase or related 2-oxoacid:ferredoxin oxidoreductase, alpha subunit (COG0674; EC 1.2.7.1): CKV65_RS02975 (WP_027889649.1, 1174 aa), CKV65_RS09540 (WP_027889100.1, 380 aa)
  2 oxidized [2Fe-2S]-[ferredoxin] + pyruvate + CoA = 2 reduced [2Fe-2S]-[ferredoxin] + acetyl-CoA + CO2 + H(+)
- PorB, Pyruvate:ferredoxin oxidoreductase or related 2-oxoacid:ferredoxin oxidoreductase, beta subunit (COG1013; EC 1.2.7.1): CKV65_RS02975 (WP_027889649.1, 1174 aa), CKV65_RS09545 (WP_027889101.1, 274 aa)
  2 oxidized [2Fe-2S]-[ferredoxin] + pyruvate + CoA = 2 reduced [2Fe-2S]-[ferredoxin] + acetyl-CoA + CO2 + H(+)
- PorG, Pyruvate:ferredoxin oxidoreductase or related 2-oxoacid:ferredoxin oxidoreductase, gamma subunit (COG1014; EC 1.2.7.1): CKV65_RS02975 (WP_027889649.1, 1174 aa), CKV65_RS09550 (WP_027889102.1, 174 aa)
  2 oxidized [2Fe-2S]-[ferredoxin] + pyruvate + CoA = 2 reduced [2Fe-2S]-[ferredoxin] + acetyl-CoA + CO2 + H(+)
- PflD, Pyruvate-formate lyase (COG1882; EC 2.3.1.54): CKV65_RS05860 (WP_027890104.1, 750 aa)
  formate + acetyl-CoA = pyruvate + CoA
Not found in this genome: AcoB (COG0022), AceF (COG0508), AcoA (COG1071), PorD (COG1144), AceE (COG2609), PDC1 (COG3961)

Pathway or system: Pyruvate oxidation.
